Organism: Candidatus Manganitrophus noduliformans. Proteins placed by automatic annotation (unreviewed entries).

Sub-pathway: D-glycero-alpha-D-manno-heptose 7-phosphate and D-glycero-beta-D-manno-heptose 7-phosphate from sedoheptulose 7-phosphate
Step 1 of 1: D-sedoheptulose-7-phosphate isomerase (EC 5.3.1.28). Genes: gmhA (MNODULE_07105, A0A7X6DNN6)
  2 D-sedoheptulose 7-phosphate = D-glycero-alpha-D-manno-heptose 7-phosphate + D-glycero-beta-D-manno-heptose 7-phosphate [RHEA:27489]

Pathway: D-glycero-D-manno-heptose 7-phosphate biosynthesis (carbohydrate biosynthesis) in Candidatus Manganitrophus noduliformans.
